Pathway: Oxidative phosphorylation - Mycobacterium ostraviense
KEGG pathway mot00190
Organism: Mycobacterium ostraviense (Prokaryotes > Bacteria > Actinomycetota > Mycobacterium)
Genes are placed on KEGG's reference pathway by orthology. The organism may not use every step.
Class: Metabolism > Energy metabolism

Reactions:
Succinate + Quinone => Fumarate + Hydroquinone. Quinone + Succinate <=> Hydroquinone + Fumarate (R02164, EC 1.3.5.1). Catalysed by succinate dehydrogenase flavoprotein subunit: sdhA (LTS72_19505), LTS72_23375; succinate dehydrogenase iron-sulfur subunit: LTS72_19510, LTS72_23380; succinate dehydrogenase cytochrome b subunit: sdhC (LTS72_19495); succinate dehydrogenase membrane anchor subunit: LTS72_19500.
Ubiquinone + NADH + H+ => Ubiquinol + NAD+. Ubiquinone + NADH + H+ + 4 H+ <=> Ubiquinol + NAD+ + 4 H+ (R11945, EC 7.1.1.2). Catalysed by NADH-quinone oxidoreductase subunit A: LTS72_16235, LTS72_18050; NADH-quinone oxidoreductase subunit B: LTS72_18055; NADH-quinone oxidoreductase subunit C: LTS72_18060; NADH-quinone oxidoreductase subunit D: nuoD (LTS72_18065); NADH-quinone oxidoreductase subunit E: nuoE (LTS72_18070); NADH-quinone oxidoreductase subunit F: nuoF (LTS72_18075); NADH-quinone oxidoreductase subunit G: LTS72_18080; NADH-quinone oxidoreductase subunit H: LTS72_16225, nuoH (LTS72_18085); NADH-quinone oxidoreductase subunit I: nuoI (LTS72_18090); NADH-quinone oxidoreductase subunit J: LTS72_16220, LTS72_18095; NADH-quinone oxidoreductase subunit K: nuoK (LTS72_18100); NADH-quinone oxidoreductase subunit L: LTS72_16210, nuoL (LTS72_18105); NADH-quinone oxidoreductase subunit M: LTS72_16205, LTS72_18110; NADH-quinone oxidoreductase subunit N: LTS72_16200, nuoN (LTS72_18115); NAD(P)H-quinone oxidoreductase subunit 4L: LTS72_16215.

Other genes on the map:
LTS72_10585: NAD(P)/FAD-dependent oxidoreductase [K03885; EC 1.6.5.9]
LTS72_10780: FAD-dependent oxidoreductase [K03885; EC 1.6.5.9]
LTS72_22515: NAD(P)/FAD-dependent oxidoreductase [K03885; EC 1.6.5.9]
LTS72_08420: ubiquinol-cytochrome c reductase iron-sulfur subunit [K03890; EC 7.1.1.8]
LTS72_08415: cytochrome bc complex cytochrome b subunit [K03891; EC 7.1.1.8]
LTS72_08425: cytochrome c [K03889; EC 7.1.1.8]
LTS72_13085: heme o synthase [K02257; EC 2.5.1.141]
LTS72_08400: cytochrome c oxidase subunit 4 [K27109; EC 7.1.1.9]
LTS72_08430: heme-copper oxidase subunit III [K02276; EC 7.1.1.9]
ctaD (LTS72_08190): cytochrome c oxidase subunit I [K02274; EC 7.1.1.9]
ctaD (LTS72_16900): cytochrome c oxidase subunit I [K02274; EC 7.1.1.9]
LTS72_08395: cytochrome c oxidase subunit II [K02275; EC 7.1.1.9]
LTS72_13055: heme A synthase [K02259; EC 1.17.99.9]
LTS72_12170: cytochrome ubiquinol oxidase subunit I [K00425; EC 7.1.1.7]
cydB (LTS72_12175): cytochrome d ubiquinol oxidase subunit II [K00426; EC 7.1.1.7]
atpA (LTS72_04875): F0F1 ATP synthase subunit alpha [K02111; EC 7.1.2.2, 7.2.2.1]
atpD (LTS72_04885): F0F1 ATP synthase subunit beta [K02112; EC 7.1.2.2, 7.2.2.1]
LTS72_04880: F0F1 ATP synthase subunit gamma [K02115]
LTS72_04870: F0F1 ATP synthase subunit B/delta [K02109, K02113]
LTS72_04890: F0F1 ATP synthase subunit epsilon [K02114]
LTS72_04855: F0F1 ATP synthase subunit A [K02108]
LTS72_04865: F0F1 ATP synthase subunit B [K02109]
LTS72_04860: F0F1 ATP synthase subunit C [K02110]
LTS72_27525: inorganic diphosphatase [K01507; EC 3.6.1.1]
LTS72_16480: RNA degradosome polyphosphate kinase [K00937; EC 2.7.4.1]
ppk2 (LTS72_18710): polyphosphate kinase 2 [K22468; EC 2.7.4.34]

Compounds on the reference map, across all species:
H2O; ATP; NAD+; NADH; Oxygen; ADP; Orthophosphate; Diphosphate; Succinate; H+; Fumarate; Triphosphate

Modules complete in this genome:
NADH:quinone oxidoreductase, prokaryotes (M00144)
Succinate dehydrogenase, prokaryotes (M00149)
Cytochrome bc1 complex respiratory unit (M00151)
Cytochrome c oxidase, prokaryotes (M00155)
F-type ATPase, prokaryotes and chloroplasts (M00157)
